Vitamin B6 metabolism in Candidatus Ishikawaella capsulata Mpkobe
Subsystem of KBase model GCF_000828515.1, a genome-scale metabolic model of Candidatus Ishikawaella capsulata Mpkobe. It holds 7 reactions and 6 genes.
The model file names no subsystems; reactions are grouped by the subsystem or pathway that their identifiers have in BiGG, VMH, KEGG or MetaCyc, so a group may be only a fragment of its pathway.

1. pyridoxine 5'-phosphate synthase, EC 2.6.99.2
   1-deoxy-D-xylulose5-phosphate + 3-Amino-2-oxopropyl phosphate → 2 H2O + Phosphate + H+ + Pyridoxine phosphate  (cytosol)
   Genes: ICMP_RS02235

2. D-erythrose 4-phosphate:NAD+ oxidoreductase, EC 1.2.1.72
   H2O + NAD + D-Erythrose4-phosphate → NADH + 2 H+ + 4-Phosphoerythronate  (cytosol)
   Genes: ICMP_RS01095

3. 4-phospho-D-erythronate:NAD+ 2-oxidoreductase, EC 1.1.1.290
   NAD + 4-Phosphoerythronate ⇌ NADH + H+ + 2-Oxo-3-hydroxy-4-phosphobutanoate  (cytosol)
   Genes: ICMP_RS00485

4. O-Phospho-4-hydroxy-L-threonine:2-oxoglutarate aminotransferase, EC 2.6.1.52
   2-Oxoglutarate + 4-(Phosphonooxy)-threonine ⇌ L-Glutamate + 2-Oxo-3-hydroxy-4-phosphobutanoate  (cytosol)
   Genes: ICMP_RS01900

5. NAD-dependent threonine 4-phosphate dehydrogenase, EC 1.1.1.262
   NAD + 4-(Phosphonooxy)-threonine ⇌ NADH + H+ + 2-Amino-3-oxo-4-phosphonooxybutyrate  (cytosol)
   Genes: ICMP_RS01625

6. O-Phospho-4-hydroxy-L-threonine phospho-lyase (adding water), EC 4.2.3.1
   H2O + 4-(Phosphonooxy)-threonine → Phosphate + 4-Hydroxy-L-threonine  (cytosol)
   Genes: ICMP_RS01555

7. Pyridoxal 5-phosphate synthase
   L-Glutamine + Glyceraldehyde3-phosphate + D-Ribulose5-phosphate → 3 H2O + Phosphate + Pyridoxal phosphate + L-Glutamate + H+  (cytosol)

Genes: ICMP_RS02235, ICMP_RS01095, ICMP_RS01625, ICMP_RS00485, ICMP_RS01555, ICMP_RS01900